# C5-Branched dibasic acid metabolism - Streptomyces alboflavus
KEGG pathway salf00660
Organism: Streptomyces alboflavus (Prokaryotes > Bacteria > Actinomycetota > Streptomyces)
Genes are placed on KEGG's reference pathway by orthology. The organism may not use every step.
Class: Metabolism > Carbohydrate metabolism

## Isoleucine biosynthesis, pyruvate => 2-oxobutanoate (module M00535, partly present)
(1) Pyruvate => (R)-2-Methylmalate. Reaction R07399. No gene is listed for this step.
(2) (R)-2-Methylmalate <=> 2-Methylmaleate. (R)-2-Methylmalate <=> 2-Methylmaleate + H2O (R03896, EC 4.2.1.35). Catalysed by 3-isopropylmalate/(R)-2-methylmalate dehydratase large subunit: leuC (SMD44_06192); 3-isopropylmalate/(R)-2-methylmalate dehydratase small subunit: leuD (SMD44_06193).
(3) 2-Methylmaleate <=> D-erythro-3-Methylmalate. 2-Methylmaleate + H2O <=> D-erythro-3-Methylmalate (R03898, EC 4.2.1.35). Catalysed by 3-isopropylmalate/(R)-2-methylmalate dehydratase large subunit: leuC; 3-isopropylmalate/(R)-2-methylmalate dehydratase small subunit: leuD.
(4) D-erythro-3-Methylmalate <=> 2-Oxobutanoate. 2-Oxobutanoate + CO2 + NADH + H+ <=> D-erythro-3-Methylmalate + NAD+ (R00994, EC 1.1.1.85). Catalysed by 3-isopropylmalate dehydrogenase: leuB (SMD44_06146).

## Further reactions
* Pyruvate => (S)-2-Acetolactate. (S)-2-Acetolactate + CO2 <=> 2 Pyruvate (R00226, EC 2.2.1.6). Catalysed by acetolactate synthase I/II/III large subunit: SMD44_03063, SMD44_04676, SMD44_06123; acetolactate synthase I/III small subunit: SMD44_06124.
* Itaconate <=> Itaconyl-CoA. ATP + Itaconate + CoA <=> ADP + Orthophosphate + Itaconyl-CoA (R02404, EC 6.2.1.5). Catalysed by succinyl-CoA synthetase alpha subunit: sucD (SMD44_05329), sucD (SMD44_07160); succinyl-CoA synthetase beta subunit: sucC (SMD44_05328), sucC (SMD44_07159).
* Itaconyl-CoA <=> Itaconate. Succinyl-CoA + Itaconate <=> Succinate + Itaconyl-CoA (R02407, EC 2.8.3.-). Catalysed by itaconate CoA-transferase: frc (SMD44_01319).
* (S)-2-Methylmalate <=> (3S)-Citramalyl-CoA. Succinyl-CoA + (S)-2-Methylmalate <=> Succinate + (3S)-Citramalyl-CoA (R03154, EC 2.8.3.22). Catalysed by itaconate CoA-transferase: frc.
